Inorganic Ion Transport and Metabolism in Spirochaeta cellobiosiphila DSM 17781
Subsystem of EMBL GEMs Spirochaeta cellobiosiphila DSM 17781, a genome-scale metabolic model of Spirochaeta cellobiosiphila DSM 17781. It holds 21 reactions and 17 genes.
The model file names no subsystems; reactions are grouped by the subsystem or pathway that their identifiers have in BiGG, VMH, KEGG or MetaCyc, so a group may be only a fragment of its pathway.

reaction | equation | compartment | EC | gene rule | PMID
Calcium / sodium antiporter (1:1) | Calcium [cytosol] + Sodium [periplasm] <=> Sodium [cytosol] + Calcium [periplasm] | several | - | WP_028972721.1 | -
Cadmium (+2) transport in via permease (no H+) | Cadmium [periplasm] => Cadmium [cytosol] | several | - | - | -
Chloride transport out via proton antiport (2:1) (periplasm) | H+ [cytosol] + 2 Chloride [periplasm] => 2 Chloride [cytosol] + H+ [periplasm] | several | - | - | -
Cobalt transport in via permease (no H+) | Co2+ [periplasm] => Co2+ [cytosol] | several | - | - | -
Copper transport in via permease (no H+) | Cu2+ [periplasm] => Cu2+ [cytosol] | several | - | - | -
Iron (II) transport via ABC system (periplasm) | ATP [cytosol] + H2O [cytosol] + Fe2+ [periplasm] => ADP [cytosol] + Fe2+ [cytosol] + H+ [cytosol] + Phosphate [cytosol] | several | - | WP_028972929.1 | -
Fe-enterobactin transport via ABC system (periplasm) | ATP [cytosol] + H2O [cytosol] + Fe-enterobactin [periplasm] => ADP [cytosol] + Fe-enterobactin [cytosol] + H+ [cytosol] + Phosphate [cytosol] | several | 3.6.3.34 | - | -
Fe-enterobactin reduction (Fe(III)-unloading) | 2 Fe-enterobactin + Reduced FMN => 2 Enterochelin + 2 Fe2+ + FMN + 2 H+ | cytosol | - | - | -
Enterochelin transport (secretion periplasm) | Enterochelin [periplasm] + H+ [periplasm] => H+ [cytosol] + Enterochelin [extracellular space] | several | - | WP_028974179.1 | -
Potassium transport in via proton symport (periplasm) | H+ [periplasm] + Potassium [periplasm] => H+ [cytosol] + Potassium [cytosol] | several | - | WP_053228373.1 or (WP_028973461.1 and WP_053228456.1 and WP_083963861.1) | -
Magnesium (Mg+2) ABC transporter (ubtake, periplasm) | ATP [cytosol] + H2O [cytosol] + Magnesium [periplasm] => ADP [cytosol] + H+ [cytosol] + Magnesium [cytosol] + Phosphate [cytosol] | several | 3.6.3.2 | WP_053228152.1 | -
Molybdate transport via ABC system (periplasm) | ATP [cytosol] + H2O [cytosol] + Molybdate [periplasm] => ADP [cytosol] + H+ [cytosol] + Molybdate [cytosol] + Phosphate [cytosol] | several | 3.6.3.29 | (WP_028973218.1 and WP_028974325.1 and WP_037571330.1) or (WP_028974286.1 and WP_028974287.1 and WP_053228261.1) or (WP_028973217.1 and WP_028973218.1 and WP_028973219.1 and WP_037571330.1) or (WP_028973217.1 and WP_028973218.1 and WP_028974325.1 and WP_037571330.1) | -
Ammonia reversible transport (periplasm) | Ammonium [periplasm] <=> Ammonium [cytosol] | several | - | none (spontaneous) | -
Nickle (Ni+2) transport out via proton antiport (periplasm) | Nickel [cytosol] + H+ [periplasm] => H+ [cytosol] + Nickel [periplasm] | several | - | - | -
Salmochelin S4 Fe III transport via ABC system periplasm | ATP [cytosol] + H2O [cytosol] + Salmochelin-S4-Fe-III [periplasm] => ADP [cytosol] + H+ [cytosol] + Phosphate [cytosol] + Salmochelin-S4-Fe-III [cytosol] | several | - | - | -
Salmochelin S4 Fe III reduction Fe III unloading | Reduced FMN + 2 Salmochelin-S4-Fe-III => 2 Fe2+ + FMN + 2 H+ + 2 Salmochelin-S4 | cytosol | - | - | -
Salmochelin S4 transport secretion periplasm | H+ [periplasm] + Salmochelin-S4 [periplasm] => H+ [cytosol] + Salmochelin-S4 [extracellular space] | several | - | - | -
Sulfate transport via ABC system (periplasm) | ATP [cytosol] + H2O [cytosol] + Sulfate [periplasm] => ADP [cytosol] + H+ [cytosol] + Phosphate [cytosol] + Sulfate [cytosol] | several | 3.6.3.25 | (WP_028973218.1 and WP_028974325.1 and WP_037571330.1) or (WP_028974286.1 and WP_028974287.1 and WP_053228261.1) or (WP_028973217.1 and WP_028973218.1 and WP_028973219.1 and WP_037571330.1) or (WP_028973217.1 and WP_028973218.1 and WP_028974325.1 and WP_037571330.1) | -
Thiosulfate transport via ABC system (periplasm) | ATP [cytosol] + H2O [cytosol] + Thiosulfate [periplasm] => ADP [cytosol] + H+ [cytosol] + Phosphate [cytosol] + Thiosulfate [cytosol] | several | 3.6.3.25 | (WP_028973218.1 and WP_028974325.1 and WP_037571330.1) or (WP_028973217.1 and WP_028973218.1 and WP_028973219.1 and WP_037571330.1) or (WP_028973217.1 and WP_028973218.1 and WP_028974325.1 and WP_037571330.1) | -
Zinc (Zn+2) ABC transporter, efflux (periplasm) | ATP [cytosol] + H2O [cytosol] + Zinc [cytosol] => ADP [cytosol] + H+ [cytosol] + Phosphate [cytosol] + Zinc [periplasm] | several | 3.6.3.5 | WP_028974355.1 | -
Zinc transport in via permease (no H+) | Zinc [periplasm] => Zinc [cytosol] | several | - | - | -

Genes: WP_028972721.1, WP_028972929.1, WP_028974179.1, WP_053228373.1, WP_028973461.1, WP_053228456.1, WP_083963861.1, WP_053228152.1, WP_028973218.1, WP_028974325.1, WP_037571330.1, WP_028974286.1, WP_028974287.1, WP_053228261.1, WP_028973217.1, WP_028973219.1, WP_028974355.1